Pathway: Purine metabolism - Mogibacterium diversum
KEGG pathway mdv00230
Organism: Mogibacterium diversum (Prokaryotes > Bacteria > Clostridia > Mogibacterium)
The steps and any description are KEGG's general ones. This genome's genes are matched to them by orthology.
Class: Metabolism > Nucleotide metabolism

[Guanine ribonucleotide biosynthesis, IMP => GDP,GTP (module M00050, complete in this genome)]
Step 1: IMP => Xanthosine 5'-phosphate. IMP + NAD+ + H2O <=> Xanthosine 5'-phosphate + NADH + H+ (R01130, EC 1.1.1.205). Catalysed by IMP dehydrogenase: C5Q96_04490.
Step 2: Xanthosine 5'-phosphate => GMP. ATP + Xanthosine 5'-phosphate + Ammonia <=> AMP + Diphosphate + GMP (R01230, EC 6.3.5.2). Catalysed by GMP synthase (glutamine-hydrolysing): C5Q96_04485. Alternatively: ATP + Xanthosine 5'-phosphate + L-Glutamine + H2O <=> AMP + Diphosphate + GMP + L-Glutamate (R01231, EC 6.3.5.2). Catalysed by GMP synthase (glutamine-hydrolysing): C5Q96_04485.
Step 3: GMP <=> GDP. ATP + GMP <=> ADP + GDP (R00332, EC 2.7.4.8). Catalysed by guanylate kinase: C5Q96_05640.
Step 4: GDP <=> GTP. ATP + GDP <=> ADP + GTP (R00330, EC 2.7.4.6). Catalysed by nucleoside-diphosphate kinase: C5Q96_07650.

[Adenine ribonucleotide biosynthesis, IMP => ADP,ATP (module M00049, complete in this genome)]
Step 1: IMP => N6-(1,2-Dicarboxyethyl)-AMP. GTP + IMP + L-Aspartate <=> GDP + Orthophosphate + N6-(1,2-Dicarboxyethyl)-AMP (R01135, EC 6.3.4.4). Catalysed by adenylosuccinate synthase: C5Q96_06585.
Step 2: N6-(1,2-Dicarboxyethyl)-AMP => AMP. N6-(1,2-Dicarboxyethyl)-AMP <=> Fumarate + AMP (R01083, EC 4.3.2.2). Catalysed by adenylosuccinate lyase: C5Q96_02530.
Step 3: AMP <=> ADP. ATP + AMP <=> 2 ADP (R00127, EC 2.7.4.3). Catalysed by adenylate kinase: C5Q96_06115.
Step 4: ADP <=> ATP. ATP + NDP <=> ADP + Nucleoside triphosphate (R00331, EC 2.7.4.6). Catalysed by nucleoside-diphosphate kinase: C5Q96_07650.

[De novo purine biosynthesis, PRPP + glutamine => IMP (module M00048, partly present)]
Step 1: 5-Phospho-alpha-D-ribose 1-diphosphate + L-Glutamine => 5-Phosphoribosylamine. 5-Phosphoribosylamine + Diphosphate + L-Glutamate <=> L-Glutamine + 5-Phospho-alpha-D-ribose 1-diphosphate + H2O (R01072, EC 2.4.2.14). Catalysed by amidophosphoribosyltransferase: C5Q96_06390.
Step 2: 5-Phosphoribosylamine => 5'-Phosphoribosylglycinamide. ATP + 5-Phosphoribosylamine + Glycine <=> ADP + Orthophosphate + 5'-Phosphoribosylglycinamide (R04144, EC 6.3.4.13). Catalysed by phosphoribosylamine---glycine ligase: C5Q96_06375.
Step 3: 5'-Phosphoribosylglycinamide => 5'-Phosphoribosyl-N-formylglycinamide. 10-Formyltetrahydrofolate + 5'-Phosphoribosylglycinamide <=> Tetrahydrofolate + 5'-Phosphoribosyl-N-formylglycinamide (R04325, EC 2.1.2.2). Catalysed by phosphoribosylglycinamide formyltransferase 1: C5Q96_06380.
Step 4: 5'-Phosphoribosyl-N-formylglycinamide => 2-(Formamido)-N1-(5'-phosphoribosyl)acetamidine. ATP + 5'-Phosphoribosyl-N-formylglycinamide + L-Glutamine + H2O <=> ADP + Orthophosphate + 2-(Formamido)-N1-(5'-phosphoribosyl)acetamidine + L-Glutamate (R04463, EC 6.3.5.3). Catalysed by phosphoribosylformylglycinamidine synthase: C5Q96_06370.
Step 5: 2-(Formamido)-N1-(5'-phosphoribosyl)acetamidine => Aminoimidazole ribotide. ATP + 2-(Formamido)-N1-(5'-phosphoribosyl)acetamidine <=> ADP + Orthophosphate + Aminoimidazole ribotide (R04208, EC 6.3.3.1). Catalysed by phosphoribosylformylglycinamidine cyclo-ligase: C5Q96_06385.
Step 6: Aminoimidazole ribotide => 5-Carboxyamino-1-(5-phospho-D-ribosyl)imidazole. Reaction R07404. No gene is listed for this step.
Step 7: 5-Carboxyamino-1-(5-phospho-D-ribosyl)imidazole <=> 1-(5-Phospho-D-ribosyl)-5-amino-4-imidazolecarboxylate (R07405, EC 5.4.99.18). Catalysed by 5-(carboxyamino)imidazole ribonucleotide mutase: purE (C5Q96_06395).
Step 8: 1-(5-Phospho-D-ribosyl)-5-amino-4-imidazolecarboxylate <=> 1-(5'-Phosphoribosyl)-5-amino-4-(N-succinocarboxamide)-imidazole. ATP + 1-(5-Phospho-D-ribosyl)-5-amino-4-imidazolecarboxylate + L-Aspartate <=> ADP + Orthophosphate + 1-(5'-Phosphoribosyl)-5-amino-4-(N-succinocarboxamide)-imidazole (R04591, EC 6.3.2.6). Catalysed by phosphoribosylaminoimidazole-succinocarboxamide synthase: C5Q96_00840.
Step 9: 1-(5'-Phosphoribosyl)-5-amino-4-(N-succinocarboxamide)-imidazole <=> 1-(5'-Phosphoribosyl)-5-amino-4-imidazolecarboxamide. 1-(5'-Phosphoribosyl)-5-amino-4-(N-succinocarboxamide)-imidazole <=> Fumarate + 1-(5'-Phosphoribosyl)-5-amino-4-imidazolecarboxamide (R04559, EC 4.3.2.2). Catalysed by adenylosuccinate lyase: C5Q96_02530.
Step 10: 1-(5'-Phosphoribosyl)-5-amino-4-imidazolecarboxamide => 1-(5'-Phosphoribosyl)-5-formamido-4-imidazolecarboxamide. 10-Formyltetrahydrofolate + 1-(5'-Phosphoribosyl)-5-amino-4-imidazolecarboxamide <=> Tetrahydrofolate + 1-(5'-Phosphoribosyl)-5-formamido-4-imidazolecarboxamide (R04560, EC 2.1.2.3). Catalysed by phosphoribosylaminoimidazolecarboxamide formyltransferase / IMP cyclohydrolase: C5Q96_02535.
Step 11: 1-(5'-Phosphoribosyl)-5-formamido-4-imidazolecarboxamide <=> IMP. IMP + H2O <=> 1-(5'-Phosphoribosyl)-5-formamido-4-imidazolecarboxamide (R01127, EC 3.5.4.10). Catalysed by phosphoribosylaminoimidazolecarboxamide formyltransferase / IMP cyclohydrolase: C5Q96_02535; IMP cyclohydrolase: C5Q96_02525.

[Adenine ribonucleotide degradation, AMP => Urate (module M00958, partly present)]
Step 1: AMP => IMP. Reaction R00181. No gene is listed for this step.
Step 2: IMP => Inosine. IMP + H2O <=> Inosine + Orthophosphate (R01126, EC 3.1.3.5). Catalysed by 5'/3'-nucleotidase: surE (C5Q96_06450).
Step 3: From the substrate of step 1: AMP => Adenosine. AMP + H2O <=> Adenosine + Orthophosphate (R00183, EC 3.1.3.5). Catalysed by 5'/3'-nucleotidase: surE.
Step 4: Adenosine => Inosine. Adenosine + H2O <=> Inosine + Ammonia (R01560, EC 3.5.4.4). Catalysed by purine-nucleoside/S-methyl-5'-thioadenosine phosphorylase / adenosine deaminase: pgeF (C5Q96_05800).
Step 5: Inosine <=> Hypoxanthine. Inosine + Orthophosphate <=> Hypoxanthine + alpha-D-Ribose 1-phosphate (R01863, EC 2.4.2.1). Catalysed by purine-nucleoside/S-methyl-5'-thioadenosine phosphorylase / adenosine deaminase: pgeF.
Step 6: Hypoxanthine => Xanthine. Reaction R01768 or R01769. No gene is listed for this step.
Step 7: Xanthine => Urate. Reaction R02103 or R02107. No gene is listed for this step.

[Guanine ribonucleotide degradation, GMP => Urate (module M00959, partly present)]
Step 1: GMP => Guanosine. GMP + H2O <=> Guanosine + Orthophosphate (R01227, EC 3.1.3.5). Catalysed by 5'/3'-nucleotidase: surE.
Step 2: Guanosine <=> Guanine. Guanosine + Orthophosphate <=> Guanine + alpha-D-Ribose 1-phosphate (R02147, EC 2.4.2.1). Catalysed by purine-nucleoside/S-methyl-5'-thioadenosine phosphorylase / adenosine deaminase: pgeF.
Step 3: Guanine => Xanthine. Reaction R01676. No gene is listed for this step.
Step 4: Xanthine => Urate. Reaction R02103 or R02107. No gene is listed for this step.

[Further reactions]
* (S)-Allantoin <=> Allantoate. (S)-Allantoin + H2O <=> Allantoate (R02425, EC 3.5.2.5). Catalysed by allantoinase: allB (C5Q96_03735), allB (C5Q96_03745).
* D-Ribose 5-phosphate => 5-Phospho-alpha-D-ribose 1-diphosphate. ATP + D-Ribose 5-phosphate <=> AMP + 5-Phospho-alpha-D-ribose 1-diphosphate (R01049, EC 2.7.6.1). Catalysed by ribose-phosphate pyrophosphokinase: C5Q96_02130, C5Q96_01780.
* 1-(5'-Phosphoribosyl)-5-amino-4-imidazolecarboxamide <=> 5-Amino-4-imidazolecarboxyamide. 1-(5'-Phosphoribosyl)-5-amino-4-imidazolecarboxamide + Diphosphate <=> 5-Amino-4-imidazolecarboxyamide + 5-Phospho-alpha-D-ribose 1-diphosphate (R04378, EC 2.4.2.7). Catalysed by adenine phosphoribosyltransferase: C5Q96_04895.
* Adenine => Hypoxanthine. Adenine + H2O <=> Hypoxanthine + Ammonia (R01244, EC 3.5.4.2). Catalysed by adenine deaminase: ade (C5Q96_04845).
* Hypoxanthine => IMP. IMP + Diphosphate <=> Hypoxanthine + 5-Phospho-alpha-D-ribose 1-diphosphate (R01132, EC 2.4.2.8). Catalysed by hypoxanthine phosphoribosyltransferase: hpt (C5Q96_03965).
* dAMP <=> dADP. ATP + dAMP <=> ADP + dADP (R01547, EC 2.7.4.3). Catalysed by adenylate kinase: C5Q96_06115.
* dADP <=> dATP. ATP + dADP <=> ADP + dATP (R01137, EC 2.7.4.6). Catalysed by nucleoside-diphosphate kinase: C5Q96_07650.
* dAMP <=> Deoxyadenosine. dAMP + H2O <=> Deoxyadenosine + Orthophosphate (R02088, EC 3.1.3.5). Catalysed by 5'/3'-nucleotidase: surE.
* AMP <=> Adenine. AMP + Diphosphate <=> Adenine + 5-Phospho-alpha-D-ribose 1-diphosphate (R00190, EC 2.4.2.7). Catalysed by adenine phosphoribosyltransferase: C5Q96_04895.
* Adenosine <=> Adenine. Adenosine + Orthophosphate <=> Adenine + alpha-D-Ribose 1-phosphate (R01561, EC 2.4.2.1). Catalysed by purine-nucleoside/S-methyl-5'-thioadenosine phosphorylase / adenosine deaminase: pgeF.
* Xanthine => Xanthosine 5'-phosphate. Xanthosine 5'-phosphate + Diphosphate <=> Xanthine + 5-Phospho-alpha-D-ribose 1-diphosphate (R02142, EC 2.4.2.8). Catalysed by hypoxanthine phosphoribosyltransferase: hpt.
* Xanthosine 5'-phosphate => Xanthosine. Xanthosine 5'-phosphate + H2O <=> Xanthosine + Orthophosphate (R02719, EC 3.1.3.5). Catalysed by 5'/3'-nucleotidase: surE.
* Allantoate => (S)-Ureidoglycine. Allantoate + H2O <=> (S)-Ureidoglycine + Ammonia + CO2 (R02423, EC 3.5.3.9). Catalysed by allantoate deiminase: C5Q96_03675.
* (S)-Ureidoglycine => (S)-Ureidoglycolate. (S)-Ureidoglycine + H2O <=> (S)-Ureidoglycolate + Ammonia (R05554, EC 3.5.3.26). Catalysed by (S)-ureidoglycine aminohydrolase: C5Q96_03705.
* (S)-Ureidoglycolate => Oxalureate. (S)-Ureidoglycolate + NAD+ <=> Oxalureate + NADH + H+ (R02935, EC 1.1.1.350). Catalysed by ureidoglycolate dehydrogenase (NAD+): C5Q96_03700.
* Carbamoyl phosphate => HCO3- + Ammonia. ATP + Ammonia + HCO3- <=> ADP + Carbamoyl phosphate + H2O (R00150, EC 2.7.2.2). Catalysed by carbamate kinase: arcC (C5Q96_03690).
* (S)-Ureidoglycolate => Oxalureate. (S)-Ureidoglycolate + NADP+ <=> Oxalureate + NADPH + H+ (R02936, EC 1.1.1.154). Catalysed by ureidoglycolate dehydrogenase (NAD+): C5Q96_03700.
* ATP => dATP. ATP + Formate <=> dATP + CO2 + H2O (R11634, EC 1.1.98.6). Catalysed by ribonucleoside-triphosphate reductase (formate): C5Q96_01285.
* Guanine => GMP. GMP + Diphosphate <=> Guanine + 5-Phospho-alpha-D-ribose 1-diphosphate (R01229, EC 2.4.2.8). Catalysed by hypoxanthine phosphoribosyltransferase: hpt.
* dGDP <=> dGTP. ATP + dGDP <=> ADP + dGTP (R01857, EC 2.7.4.6). Catalysed by nucleoside-diphosphate kinase: C5Q96_07650.
* dGTP => dGMP. dGTP + H2O <=> dGMP + Diphosphate (R01855, EC 3.6.1.-). Catalysed by XTP/dITP diphosphohydrolase: C5Q96_04050.
* dGMP <=> Deoxyguanosine. dGMP + H2O <=> Deoxyguanosine + Orthophosphate (R01968, EC 3.1.3.5). Catalysed by 5'/3'-nucleotidase: surE.
* dGMP <=> dGDP. ATP + dGMP <=> ADP + dGDP (R02090, EC 2.7.4.8). Catalysed by guanylate kinase: C5Q96_05640.
* N6-Succino-2-amino-2'-deoxyadenylate => dZMP. N6-Succino-2-amino-2'-deoxyadenylate <=> dZMP + Fumarate (R12851, EC 4.3.2.2). Catalysed by adenylosuccinate lyase: C5Q96_02530.
* dZMP => dZDP. dZMP + ATP <=> dZDP + ADP (R12852, EC 2.7.4.8). Catalysed by guanylate kinase: C5Q96_05640.
* dZDP => dZTP. dZDP + ATP <=> dZTP + ADP (R12853, EC 2.7.4.6). Catalysed by nucleoside-diphosphate kinase: C5Q96_07650.
* dGTP => Deoxyguanosine. dGTP + H2O <=> Deoxyguanosine + Triphosphate (R01856, EC 3.1.5.1). Catalysed by dGTPase: C5Q96_02835.
* GTP => Guanosine 3'-diphosphate 5'-triphosphate. ATP + GTP <=> AMP + Guanosine 3'-diphosphate 5'-triphosphate (R00429, EC 2.7.6.5). Catalysed by GTP diphosphokinase / guanosine-3',5'-bis(diphosphate) 3'-diphosphatase: C5Q96_02735; GTP pyrophosphokinase: C5Q96_03925.
* Guanosine 3'-diphosphate 5'-triphosphate <=> Guanosine 3',5'-bis(diphosphate). Guanosine 3'-diphosphate 5'-triphosphate + H2O <=> Guanosine 3',5'-bis(diphosphate) + Orthophosphate (R03409, EC 3.6.1.11, 3.6.1.40). Catalysed by exopolyphosphatase / guanosine-5'-triphosphate,3'-diphosphate pyrophosphatase: C5Q96_03210.
* Guanosine 3',5'-bis(diphosphate) <=> GDP. Guanosine 3',5'-bis(diphosphate) + H2O <=> GDP + Diphosphate (R00336, EC 3.1.7.2). Catalysed by GTP diphosphokinase / guanosine-3',5'-bis(diphosphate) 3'-diphosphatase: C5Q96_02735.
* GTP => dGTP. GTP + Formate <=> dGTP + CO2 + H2O (R11633, EC 1.1.98.6). Catalysed by ribonucleoside-triphosphate reductase (formate): C5Q96_01285.
* IDP <=> ITP. ATP + IDP <=> ADP + ITP (R00722, EC 2.7.4.6). Catalysed by nucleoside-diphosphate kinase: C5Q96_07650.
* ITP => IMP. ITP + H2O <=> IMP + Diphosphate (R00720, EC 3.6.1.66). Catalysed by XTP/dITP diphosphohydrolase: C5Q96_04050.
* ADP-ribose => D-Ribose 5-phosphate. ADP-ribose + H2O <=> AMP + D-Ribose 5-phosphate (R01054, EC 3.6.1.13, 3.6.1.-). Catalysed by ADP-ribose diphosphatase: C5Q96_03955.
* alpha-D-Ribose 1-phosphate <=> D-Ribose 5-phosphate (R01057, EC 5.4.2.2). Catalysed by phosphoglucomutase: C5Q96_08565.
* XTP => Xanthosine 5'-phosphate. XTP + H2O <=> Xanthosine 5'-phosphate + Diphosphate (R02720, EC 3.6.1.66). Catalysed by XTP/dITP diphosphohydrolase: C5Q96_04050.
* dIDP <=> dITP. ATP + dIDP <=> ADP + dITP (R03530, EC 2.7.4.6). Catalysed by nucleoside-diphosphate kinase: C5Q96_07650.
* dITP => 2'-Deoxyinosine 5'-phosphate. dITP + H2O <=> 2'-Deoxyinosine 5'-phosphate + Diphosphate (R03531, EC 3.6.1.66). Catalysed by XTP/dITP diphosphohydrolase: C5Q96_04050.
* 3'-AMP => Adenosine. 3'-AMP + H2O <=> Adenosine + Orthophosphate (R01562, EC 3.1.3.6). Catalysed by 5'/3'-nucleotidase: surE.
* Guanosine 3'-phosphate => Guanosine. Guanosine 3'-phosphate + H2O <=> Guanosine + Orthophosphate (R02148, EC 3.1.3.6). Catalysed by 5'/3'-nucleotidase: surE.

[Compounds on the reference map, across all species]
ATP; ADP; CO2; Ammonia; AMP; GDP; Glycine; DNA; GTP; RNA; Glyoxylate; 3'-Phosphoadenylyl sulfate; Adenosine 3',5'-bisphosphate; Sulfate; L-Glutamine; ITP; Urea; IDP; D-Ribose 5-phosphate; 5-Phospho-alpha-D-ribose 1-diphosphate; IMP; dATP; GMP; Adenine; Carbamoyl phosphate; dADP; Oxalate; Adenosine; Adenylyl sulfate; Guanine; Hypoxanthine; dGTP; HCO3-; Inosine; ADP-ribose; Deoxyguanosine; dAMP; dGDP; dGMP; Urate; Xanthine; Guanosine; Allantoate; Deoxyadenosine; 3',5'-Cyclic AMP; (S)-Ureidoglycolate; alpha-D-Ribose 1-phosphate; Xanthosine 5'-phosphate; XTP; Oxalureate; 3',5'-Cyclic GMP; Guanosine 3',5'-bis(diphosphate); P1,P4-Bis(5'-adenosyl)tetraphosphate; P1,P4-Bis(5'-guanosyl) tetraphosphate; dIDP; dITP; 3'-AMP; Oxamate; Xanthosine; (S)-Ureidoglycine; (R)(-)-Allantoin; (S)-Allantoin; 2',3'-Cyclic AMP; N-Formiminoglycine; 5-Phosphoribosylamine; Aminoimidazole ribotide; Adenosine tetraphosphate; Inosine 5'-tetraphosphate; N6-(1,2-Dicarboxyethyl)-AMP; 5'-Phosphoribosylglycinamide; 5-Amino-4-imidazolecarboxyamide; 5'-Phosphoribosyl-N-formylglycinamide; P1,P4-Bis(5'-xanthosyl) tetraphosphate; Guanosine 3'-diphosphate 5'-triphosphate; 2-(Formamido)-N1-(5'-phosphoribosyl)acetamidine; 1-(5'-Phosphoribosyl)-5-amino-4-imidazolecarboxamide; 1-(5'-Phosphoribosyl)-5-formamido-4-imidazolecarboxamide; 1-(5-Phospho-D-ribosyl)-5-amino-4-imidazolecarboxylate; 1-(5'-Phosphoribosyl)-5-amino-4-(N-succinocarboxamide)-imidazole; 5-Aminoimidazole; Deoxyinosine; Urate-3-ribonucleoside; 5-Ureido-4-imidazole carboxylate; 5-Amino-4-imidazole carboxylate; Acetyl adenylate; Guanosine 3'-phosphate; 2',3'-Cyclic GMP; Imidazolone; 2'-Deoxyinosine 5'-phosphate; P1,P3-Bis(5'-adenosyl) triphosphate; 5'-Benzoylphosphoadenosine; 5'-Butyrylphosphoinosine; 5-Hydroxyisourate; 5-Hydroxy-2-oxo-4-ureido-2,5-dihydro-1H-imidazole-5-carboxylate; 5-Carboxyamino-1-(5-phospho-D-ribosyl)imidazole; N6-Succino-2-amino-2'-deoxyadenylate; dZMP; dZDP; dZTP; 8-Hydroxyadenine; 2,8-Dihydroxyadenine

[Modules complete in this genome]
* Adenine ribonucleotide biosynthesis, IMP => ADP,ATP (M00049)
* Guanine ribonucleotide biosynthesis, IMP => GDP,GTP (M00050)
* PRPP biosynthesis, ribose-5P => PRPP (M00005)

[Related pathways]
* Pentose phosphate pathway; Arginine biosynthesis; Alanine, aspartate and glutamate metabolism; Glycine, serine and threonine metabolism; Glyoxylate and dicarboxylate metabolism; Thiamine metabolism; Riboflavin metabolism; Folate biosynthesis
